DTDP-L-rhamnose biosynthesis in Corynebacterium uterequi

Class: Carbohydrate biosynthesis. Proteins placed by automatic annotation (unreviewed entries).

Other members. Genes: CUTER_01075 (A0A0G3HC22)
